# Taurine and hypotaurine metabolism - Rufibacter tibetensis
KEGG pathway rti00430
Organism: Rufibacter tibetensis (Prokaryotes > Bacteria > Bacteroidota > Rufibacter)
Derived from the reference map by orthology, which does not show that the pathway is active here.
Class: Metabolism > Metabolism of other amino acids

Reactions
Taurine => 5-L-Glutamyl-taurine. (5-L-Glutamyl)-peptide + Taurine <=> Peptide + 5-L-Glutamyl-taurine (R01687, EC 2.3.2.2). Catalysed by gamma-glutamyltranspeptidase / glutathione hydrolase: DC20_00655, DC20_02525, DC20_09515.
L-Alanine <=> Pyruvate. L-Alanine + NAD+ + H2O <=> Pyruvate + Ammonia + NADH + H+ (R00396, EC 1.4.1.1). Catalysed by alanine dehydrogenase: DC20_03555, DC20_20225.
